A KEGG organism pathway
Organism: Pedobacter cryoconitis (Prokaryotes > Bacteria > Bacteroidota > Pedobacter)
The steps and any description are KEGG's general ones. This genome's genes are matched to them by orthology.

## Genes
AY601_1705: DNA mismatch repair protein MutS [K03555]
AY601_0372: DNA mismatch repair protein MutS [K07456]
AY601_3708: DNA mismatch repair protein MutL [K03572]
AY601_1767: DNA helicase UvrD [K03657; EC 5.6.2.4]
AY601_3053: ATP-dependent DNA helicase [K03657; EC 5.6.2.4]
AY601_0823: Exonuclease VII large subunit [K03601; EC 3.1.11.6]
AY601_0824: Exonuclease VII small subunit [K03602; EC 3.1.11.6]
AY601_4746: Recombination protein RecJ [K07462; EC 3.1.-.-]
AY601_3512: hypothetical protein [K03111]
AY601_3991: Single-stranded DNA-binding protein [K03111]
AY601_1508: DNA polymerase III, alpha subunit [K02337; EC 2.7.7.7]
AY601_3405: DNA polymerase III subunit alpha [K02337; EC 2.7.7.7]
AY601_0081: DNA polymerase III subunit beta [K02338; EC 2.7.7.7]
AY601_3507: DNA polymerase III subunit gamma/tau [K02343; EC 2.7.7.7]
AY601_3245: DNA polymerase III delta subunit [K02340; EC 2.7.7.7]
AY601_4137: DNA polymerase III subunit gamma/tau [K02341; EC 2.7.7.7]
AY601_0631: DNA polymerase III subunit epsilon [K02342; EC 2.7.7.7]
AY601_1702: DNA polymerase III subunit epsilon [K02342; EC 2.7.7.7]
AY601_4111: hypothetical protein [K02342; EC 2.7.7.7]
AY601_0038: DNA ligase [K01972; EC 6.5.1.2]
AY601_5046: DNA adenine methylase [K06223; EC 2.1.1.72]

Name of this pathway: Mismatch repair - Pedobacter cryoconitis
KEGG pathway pcm03430
Class: Genetic Information Processing > Replication and repair
